Purine nucleoside salvage in Neolewinella agarilytica

Class: Purine metabolism. Proteins placed by automatic annotation (unreviewed entries).

Other members. Genes: SAMN05444359_103136 (A0A1H9BHM9)
